A KEGG organism pathway
Organism: Achromobacter aegrifaciens (Prokaryotes > Bacteria > Betaproteobacteria > Achromobacter)
Genes are placed on KEGG's reference pathway by orthology. The organism may not use every step.

Reaction sequence 1
Step 1: Sedoheptulose 7-phosphate <=> D-glycero-beta-D-manno-Heptose 7-phosphate (R05645, EC 5.3.1.28). Catalysed by D-sedoheptulose 7-phosphate isomerase: RA224_30630.
Step 2: D-glycero-beta-D-manno-Heptose 7-phosphate => D-glycero-beta-D-manno-Heptose 1,7-bisphosphate. ATP + D-glycero-beta-D-manno-Heptose 7-phosphate <=> ADP + D-glycero-beta-D-manno-Heptose 1,7-bisphosphate (R05646, EC 2.7.1.167). Catalysed by D-glycero-beta-D-manno-heptose-7-phosphate kinase: rfaE1 (RA224_24200).
Step 3: D-glycero-beta-D-manno-Heptose 1,7-bisphosphate => D-glycero-beta-D-manno-Heptose 1-phosphate. D-glycero-beta-D-manno-Heptose 1,7-bisphosphate + H2O <=> D-glycero-beta-D-manno-Heptose 1-phosphate + Orthophosphate (R05647, EC 3.1.3.82). Catalysed by D-glycero-D-manno-heptose 1,7-bisphosphate phosphatase: gmhB (RA224_27940).
Step 4: D-glycero-beta-D-manno-Heptose 1-phosphate => ADP-D-glycero-beta-D-manno-heptose. ATP + D-glycero-beta-D-manno-Heptose 1-phosphate <=> Diphosphate + ADP-D-glycero-beta-D-manno-heptose (R05644, EC 2.7.7.70). Catalysed by D-glycero-beta-D-manno-heptose 1-phosphate adenylyltransferase: rfaE2 (RA224_02450).
Step 5: ADP-D-glycero-beta-D-manno-heptose <=> ADP-L-glycero-beta-D-manno-heptose (R05176, EC 5.1.3.20). Catalysed by ADP-L-glycero-D-manno-heptose 6-epimerase: rfaD (RA224_24195).

Reaction sequence 2
Step 1: D-Ribulose 5-phosphate <=> D-Arabinose 5-phosphate. D-Arabinose 5-phosphate <=> D-Ribulose 5-phosphate (R01530, EC 5.3.1.13). Catalysed by arabinose-5-phosphate isomerase: RA224_30550.
Step 2: D-Arabinose 5-phosphate => 3-Deoxy-D-manno-octulosonate 8-phosphate. 3-Deoxy-D-manno-octulosonate 8-phosphate + Orthophosphate <=> Phosphoenolpyruvate + D-Arabinose 5-phosphate + H2O (R03254, EC 2.5.1.55). Catalysed by 2-dehydro-3-deoxyphosphooctonate aldolase (KDO 8-P synthase): kdsA (RA224_13125).
Step 3: 3-Deoxy-D-manno-octulosonate 8-phosphate => 3-Deoxy-D-manno-octulosonate. 3-Deoxy-D-manno-octulosonate 8-phosphate + H2O <=> 3-Deoxy-D-manno-octulosonate + Orthophosphate (R03350, EC 3.1.3.45). Catalysed by 3-deoxy-D-manno-octulosonate 8-phosphate phosphatase (KDO 8-P phosphatase): RA224_30555.
Step 4: 3-Deoxy-D-manno-octulosonate => CMP-3-deoxy-D-manno-octulosonate. CTP + 3-Deoxy-D-manno-octulosonate <=> Diphosphate + CMP-3-deoxy-D-manno-octulosonate (R03351, EC 2.7.7.38). Catalysed by 3-deoxy-manno-octulosonate cytidylyltransferase (CMP-KDO synthetase): kdsB (RA224_12400).

Reaction sequence 3
Step 1: D-Glucose 1-phosphate => dTDP-glucose. dTTP + D-Glucose 1-phosphate <=> Diphosphate + dTDP-glucose (R02328, EC 2.7.7.24). Catalysed by glucose-1-phosphate thymidylyltransferase: rfbA (RA224_31150).
Step 2: dTDP-glucose => dTDP-4-oxo-6-deoxy-D-glucose. dTDP-glucose <=> dTDP-4-oxo-6-deoxy-D-glucose + H2O (R06513, EC 4.2.1.46). Catalysed by dTDP-glucose 4,6-dehydratase: rfbB (RA224_31135).
Step 3: dTDP-4-oxo-6-deoxy-D-glucose <=> dTDP-4-dehydro-beta-L-rhamnose (R06514, EC 5.1.3.13). Catalysed by dTDP-4-dehydrorhamnose 3,5-epimerase: RA224_19515, rfbC (RA224_31195).
Step 4: dTDP-4-dehydro-beta-L-rhamnose => dTDP-L-rhamnose. dTDP-L-rhamnose + NADP+ <=> dTDP-4-dehydro-beta-L-rhamnose + NADPH + H+ (R02777, EC 1.1.1.133). Catalysed by dTDP-4-dehydrorhamnose reductase: rfbD (RA224_31145).

Reaction sequence 4
Step 1: UDP-N-acetyl-alpha-D-glucosamine => UDP-N-acetyl-2-amino-2-deoxy-D-glucuronate. UDP-N-acetyl-alpha-D-glucosamine + 2 NAD+ + H2O <=> UDP-N-acetyl-2-amino-2-deoxy-D-glucuronate + 2 NADH + 2 H+ (R00421, EC 1.1.1.136). Catalysed by UDP-N-acetyl-D-glucosamine/UDP-N-acetyl-D-galactosamine dehydrogenase: RA224_01080, tviB (RA224_04640).
Step 2: UDP-N-acetyl-2-amino-2-deoxy-D-glucuronate <=> UDP-N-acetyl-D-galactosaminuronic acid (R08706, EC 5.1.3.45). Catalysed by UDP-N-acetylglucosamine/UDP-N-acetyl-alpha-D-glucosaminouronate 4-epimerase: RA224_04645.
Step 3: From the substrate of step 1: UDP-N-acetyl-alpha-D-glucosamine <=> UDP-N-acetyl-D-galactosamine (R00418, EC 5.1.3.7). Catalysed by UDP-N-acetylglucosamine/UDP-N-acetyl-alpha-D-glucosaminouronate 4-epimerase: RA224_04645.
Step 4: UDP-N-acetyl-D-galactosamine => UDP-N-acetyl-D-galactosaminuronic acid. UDP-N-acetyl-D-galactosamine + 2 NAD+ + H2O <=> UDP-N-acetyl-D-galactosaminuronic acid + 2 NADH + 2 H+ (R06894, EC 1.1.1.-). Catalysed by UDP-N-acetyl-D-glucosamine/UDP-N-acetyl-D-galactosamine dehydrogenase: RA224_01080, tviB.

Reaction sequence 5
Step 1: GDP-mannose => GDP-4-dehydro-6-deoxy-D-mannose. GDP-mannose <=> GDP-4-dehydro-6-deoxy-D-mannose + H2O (R00888, EC 4.2.1.47). Catalysed by GDPmannose 4,6-dehydratase: gmd (RA224_10665).
Step 2: GDP-4-dehydro-6-deoxy-D-mannose => GDP-L-fucose. GDP-L-fucose + NADP+ <=> GDP-4-dehydro-6-deoxy-D-mannose + NADPH + H+ (R05692, EC 1.1.1.271). Catalysed by GDP-L-fucose synthase: RA224_10660.

Reaction sequence 6 (genes listed for only part of it)
Step 1: D-Glucose 1-phosphate <=> CDP-glucose. CTP + D-Glucose 1-phosphate <=> Diphosphate + CDP-glucose (R00956, EC 2.7.7.33). Catalysed by glucose-1-phosphate cytidylyltransferase: rfbF (RA224_19505).
Step 2: CDP-glucose => CDP-4-dehydro-6-deoxy-D-glucose. CDP-glucose <=> CDP-4-dehydro-6-deoxy-D-glucose + H2O (R02426, EC 4.2.1.45). Catalysed by CDP-glucose 4,6-dehydratase: rfbG (RA224_19510).
Step 3: CDP-4-dehydro-6-deoxy-D-glucose => CDP-4-dehydro-3,6-dideoxy-D-glucose. CDP-4-dehydro-3,6-dideoxy-D-glucose + NAD+ + H2O <=> CDP-4-dehydro-6-deoxy-D-glucose + NADH + H+ (R03391, EC 1.17.1.1). Catalysed by CDP-4-dehydro-6-deoxyglucose reductase, E3: RA224_01490, RA224_22370. Alternatively: CDP-4-dehydro-3,6-dideoxy-D-glucose + NADP+ + H2O <=> CDP-4-dehydro-6-deoxy-D-glucose + NADPH + H+ (R03392, EC 1.17.1.1). Catalysed by CDP-4-dehydro-6-deoxyglucose reductase, E3: RA224_01490, RA224_22370.
Step 4: CDP-4-dehydro-3,6-dideoxy-D-glucose => CDP-abequose. Reaction R08711. No gene is listed for this step.

Reaction sequence 7 (genes listed for only part of it)
Step 1: Sedoheptulose 7-phosphate <=> D-glycero-alpha-D-manno-Heptose 7-phosphate (R09769, EC 5.3.1.28). Catalysed by D-sedoheptulose 7-phosphate isomerase: RA224_30630.
Step 2: D-glycero-alpha-D-manno-Heptose 7-phosphate => D-glycero-alpha-D-manno-Heptose 1,7-bisphosphate. Reaction R09770. No gene is listed for this step.
Step 3: D-glycero-alpha-D-manno-Heptose 1,7-bisphosphate => D-glycero-alpha-D-manno-Heptose 1-phosphate. D-glycero-alpha-D-manno-Heptose 1,7-bisphosphate + H2O <=> D-glycero-alpha-D-manno-Heptose 1-phosphate + Orthophosphate (R09771, EC 3.1.3.83). Catalysed by D-glycero-D-manno-heptose 1,7-bisphosphate phosphatase: gmhB.
Step 4: D-glycero-alpha-D-manno-Heptose 1-phosphate => GDP-D-glycero-alpha-D-manno-heptose. Reaction R09772. No gene is listed for this step.

Further reactions
* UDP-glucose => UDP-glucuronate. UDP-glucose + H2O + 2 NAD+ <=> UDP-glucuronate + 2 NADH + 2 H+ (R00286, EC 1.1.1.22). Catalysed by UDPglucose 6-dehydrogenase: RA224_01060.
* UDP-N-acetyl-alpha-D-glucosamine <=> UDP-N-acetyl-D-mannosamine (R00420, EC 5.1.3.14). Catalysed by UDP-N-acetylglucosamine 2-epimerase (non-hydrolysing): wecB (RA224_24385), wecB (RA224_31175).
* D-Mannose 1-phosphate <=> GDP-mannose. GTP + D-Mannose 1-phosphate <=> Diphosphate + GDP-mannose (R00885, EC 2.7.7.13). Catalysed by mannose-1-phosphate guanylyltransferase / mannose-6-phosphate isomerase: RA224_10675.
* D-Glucose 1-phosphate <=> UDP-glucose. UTP + D-Glucose 1-phosphate <=> Diphosphate + UDP-glucose (R00289, EC 2.7.7.9). Catalysed by UTP--glucose-1-phosphate uridylyltransferase: galU (RA224_27330).
* N-Acetyl-alpha-D-glucosamine 1-phosphate => UDP-N-acetyl-alpha-D-glucosamine. UTP + N-Acetyl-alpha-D-glucosamine 1-phosphate <=> Diphosphate + UDP-N-acetyl-alpha-D-glucosamine (R00416, EC 2.7.7.23). Catalysed by bifunctional UDP-N-acetylglucosamine pyrophosphorylase / glucosamine-1-phosphate N-acetyltransferase: glmU (RA224_01050).

Name of this pathway: O-Antigen nucleotide sugar biosynthesis - Achromobacter aegrifaciens
KEGG pathway aaeg00541
Class: Metabolism > Glycan biosynthesis and metabolism

Modules complete in this genome
* CMP-KDO biosynthesis, ribulose-5P => CMP-KDO (M00063)
* ADP-LDmanHep biosynthesis, sedoheptulose-7P => ADP-LDmanHep (M00064)
* dTDP-L-Rha biosynthesis, Glc-1P => dTDP-L-Rha (M00793)
* GDP-L-Fuc biosynthesis, GDP-Man => GDP-L-Fuc (M01016)
* UDP-GalNAcA biosynthesis, UDP-GlcNAc => UDP-GalNAcA (M01036)
